Organism: Panicum hallii
Source: MapMan bin assignment (PLAZA 5.0)

Genes assigned to this bin (3):
- Pahal.5G415800
- Pahal.4G035900
- Pahal.5G387000

MapMan bin: RNA processing > messenger ribonucleoparticle (mRNP) export > TREX-2 mRNP trafficking complex > component DSS1/Sem1
Identifier: 16.10.2.4
Parent bin: RNA processing > messenger ribonucleoparticle (mRNP) export > TREX-2 mRNP trafficking complex
